DNA damage response > DNA damage sensing and signalling > DNA damage checkpoint activation > ATR-ATRIP DNA damage sensor complex > kinase co-activator component ATRIP
Setaria viridis, MapMan bin assignment (PLAZA 5.0)

Identifier: 14.1.3.1.2
Parent bin: DNA damage response > DNA damage sensing and signalling > DNA damage checkpoint activation > ATR-ATRIP DNA damage sensor complex

Genes assigned to this bin (1):
- LOC117859401 (protein SENSITIVE TO UV 2)
